Ketogluconate Metabolism (PW494515)

Organism: Escherichia coli E24377A
Category: Metabolic
Propagated by homology from PW002003

Description:
The ketogluconate metabolism starts with the degradation of 2,5-didehydro-D-gluconate either through a NADPH dependent 2,5-diketo-D-gluconate reductase resulting in the release of a NADP and 5-dehydro-D-gluconate or through a NADPH dependent 2,5-diketo-D-gluconate reductase protein complex resulting in the release of a NADP and a 2-keto-L-gulonate. The 2-keto-L-gulonate interacts with a NADPH 2-keto-L-gulonate reductase resulting in a NADP and a L-idonate. The L-idonate interacts with a NADP L-idonate 5-dehydrogenase resulting in the release of hydrogen ion, a NADPH and a 5-dehydro-D-gluconate. The 5-dehydro-D-gluconate interacts with a NADPH driven 5-keto-D-gluconate 5-reductase resulting in the release of a NADP and a D-gluconate. The other way to produce D-gluconate is by having 2,5-Didehydro-D-gluconate interacting with a NADPH and hydrogen ion resulting in the release of a NADP and a 2-keto-D-gluconate which then interact with NADPH a 2-keto-D-gluconate reductase resulting in a NADP and a D-gluconate The D-gluconate is phosphorylated by an ATP driven D-gluconate kinase resulting in a ADP, a hydrogen ion and a D-gluconate 6-phosphate. This compound can either join the Entner-Doudoroff pathway or be metabolized by a NADP dependent 6-phosphogluconate dehydrogenase resulting in a NADPH, a carbon dioxide and a D-ribulose 5-phosphate. The Entner-doudoroff pathway is dehydrated by a phosphogluconate dehydratase resulting in a water molecule and a 2-dehydro-3-deoxy-D-gluconate 6-phosphate. This compound then interacts with a 2-keto-3-deoxygluconate 6-phosphate aldolase resulting in a D-glyceraldehyde 3-phosphate and a pyruvic acid. The d-glyceraldehyde 3-phosphate is incorporated into a glycolysis while the pyruvic acid is decarboxylated into acetyl CoA

Genes in the diagram:
dkgA, dkgB, ghrB, idnD, dlgD, idnK, edd, eda, gnd, idnO

Compounds and other labels in the diagram:
2,5-Diketo-D-gluconate; 2-Keto-3-deoxy-6-phosphogluconic acid; 2-Keto-L-gluconate; 5-Keto-D-gluconate; Adenosine diphosphate; Adenosine triphosphate; Carbon dioxide; D-Glyceraldehyde 3-phosphate; D-Ribulose 5-phosphate; gluconate 6-phosphate; Gluconic acid; Hydrogen Ion; L-Idonate; NADP; NADPH; Pyruvic acid; Water